D-alanine biosynthesis in Brevibacterium ravenspurgense

Class: Amino-acid biosynthesis. Proteins placed by automatic annotation (unreviewed entries).

Sub-pathway: D-alanine from L-alanine
Step 1 of 1: alanine racemase (EC 5.1.1.1). Genes: alr (Bravens_00714, A0A150H9R2)
  L-alanine = D-alanine [RHEA:20249]
